FAD biosynthesis in Noviherbaspirillum sedimenti

Class: Cofactor biosynthesis. Proteins placed by automatic annotation (unreviewed entries).

Sub-pathway: FAD from FMN
Step 1 of 1: FAD synthase (EC 2.7.7.2); riboflavin kinase (EC 2.7.1.26). Genes: D3878_09395 (A0A3A3G1I0)
  FMN + ATP + H(+) = FAD + diphosphate [RHEA:17237]
  riboflavin + ATP = FMN + ADP + H(+) [RHEA:14357]
